Pathway: Glycine, serine and threonine metabolism - Enterobacteriaceae bacterium S05
KEGG pathway ebu00260
Organism: Enterobacteriaceae bacterium S05 (Prokaryotes > Bacteria > Enterobacteria > unclassified Enterobacteriaceae)
The steps and any description are KEGG's general ones. This genome's genes are matched to them by orthology.
Class: Metabolism > Amino acid metabolism

Serine is derived from 3-phospho-D-glycerate, an intermediate of glycolysis, and glycine is derived from serine. Threonine is an essential amino acid, which animals cannot synthesize. In bacteria and plants, threonine is derived from aspartate.

Threonine biosynthesis, aspartate => homoserine => threonine (module M00018, complete in this genome):
(1) L-Aspartate => 4-Phospho-L-aspartate. ATP + L-Aspartate <=> ADP + 4-Phospho-L-aspartate (R00480, EC 2.7.2.4). Catalysed by aspartate kinase: CUC76_14045; bifunctional aspartokinase / homoserine dehydrogenase 1: CUC76_11665; bifunctional aspartokinase / homoserine dehydrogenase 2: metL (CUC76_14945).
(2) 4-Phospho-L-aspartate => L-Aspartate 4-semialdehyde. L-Aspartate 4-semialdehyde + Orthophosphate + NADP+ <=> 4-Phospho-L-aspartate + NADPH + H+ (R02291, EC 1.2.1.11). Catalysed by aspartate-semialdehyde dehydrogenase: asd (CUC76_02270), asd (CUC76_17270).
(3) L-Aspartate 4-semialdehyde <=> L-Homoserine. L-Homoserine + NAD+ <=> L-Aspartate 4-semialdehyde + NADH + H+ (R01773, EC 1.1.1.3). Catalysed by bifunctional aspartokinase / homoserine dehydrogenase 1: CUC76_11665; bifunctional aspartokinase / homoserine dehydrogenase 2: metL. Alternatively: L-Homoserine + NADP+ <=> L-Aspartate 4-semialdehyde + NADPH + H+ (R01775, EC 1.1.1.3). Catalysed by bifunctional aspartokinase / homoserine dehydrogenase 1: CUC76_11665; bifunctional aspartokinase / homoserine dehydrogenase 2: metL.
(4) L-Homoserine => O-Phospho-L-homoserine. ATP + L-Homoserine <=> ADP + O-Phospho-L-homoserine (R01771, EC 2.7.1.39). Catalysed by homoserine kinase: CUC76_11660.
(5) O-Phospho-L-homoserine => L-Threonine. O-Phospho-L-homoserine + H2O <=> L-Threonine + Orthophosphate (R01466, EC 4.2.3.1). Catalysed by threonine synthase: CUC76_11655.

Serine biosynthesis, glycerate-3P => serine (module M00020, complete in this genome):
(1) 3-Phospho-D-glycerate <=> 3-Phosphonooxypyruvate. 3-Phospho-D-glycerate + NAD+ <=> 3-Phosphonooxypyruvate + NADH + H+ (R01513, EC 1.1.1.95). Catalysed by D-3-phosphoglycerate dehydrogenase / 2-oxoglutarate reductase: CUC76_08215, CUC76_19550, CUC76_21045.
(2) 3-Phosphonooxypyruvate <=> O-Phospho-L-serine. O-Phospho-L-serine + 2-Oxoglutarate <=> 3-Phosphonooxypyruvate + L-Glutamate (R04173, EC 2.6.1.52). Catalysed by phosphoserine aminotransferase: CUC76_06625.
(3) O-Phospho-L-serine => L-Serine. O-Phospho-L-serine + H2O <=> L-Serine + Orthophosphate (R00582, EC 3.1.3.3). Catalysed by phosphoserine phosphatase: serB (CUC76_11760).

Glycine cleavage system (module M00621, complete in this genome):
(1) Glycine + Lipoylprotein <=> [Protein]-S8-aminomethyldihydrolipoyllysine + CO2 (R03425, EC 1.4.4.2). Catalysed by glycine cleavage system P protein (glycine dehydrogenase): CUC76_19600.
(2) [Protein]-S8-aminomethyldihydrolipoyllysine + Tetrahydrofolate <=> Dihydrolipoylprotein + 5,10-Methylenetetrahydrofolate + Ammonia (R04125, EC 2.1.2.10). Catalysed by glycine cleavage system T protein (aminomethyltransferase): gcvT (CUC76_19590).
(3) Dihydrolipoylprotein => Lipoylprotein. Dihydrolipoylprotein + NAD+ <=> Lipoylprotein + NADH + H+ (R03815, EC 1.8.1.4). Catalysed by dihydrolipoyl dehydrogenase: lpdA (CUC76_10275), lpdA (CUC76_11035).
(4) From the substrate of step 2: Glycine + Tetrahydrofolate => Ammonia + 5,10-Methylenetetrahydrofolate. Glycine + Tetrahydrofolate + NAD+ <=> 5,10-Methylenetetrahydrofolate + Ammonia + CO2 + NADH + H+ (R01221, EC 1.4.1.27). Catalysed by glycine cleavage system P protein (glycine dehydrogenase): CUC76_19600; dihydrolipoyl dehydrogenase: lpdA; glycine cleavage system T protein (aminomethyltransferase): gcvT; glycine cleavage system H protein: gcvH (CUC76_19595).

Cysteine biosynthesis, homocysteine + serine => cysteine (module M00338, complete in this genome):
(1) L-Serine + L-Homocysteine => L-Cystathionine. L-Serine + L-Homocysteine <=> L-Cystathionine + H2O (R01290, EC 4.2.1.22). Catalysed by cystathionine beta-synthase: CUC76_19240.
(2) L-Cystathionine <=> L-Cysteine. L-Cystathionine + H2O <=> L-Cysteine + Ammonia + 2-Oxobutanoate (R01001, EC 4.4.1.1). Catalysed by cystathionine gamma-lyase: CUC76_19235.

Further reactions:
- L-Aspartate 4-semialdehyde => L-2,4-Diaminobutanoate. L-Glutamate + L-Aspartate 4-semialdehyde <=> 2-Oxoglutarate + L-2,4-Diaminobutanoate (R06977, EC 2.6.1.76). Catalysed by diaminobutyrate-2-oxoglutarate transaminase: CUC76_02110.
- Glycine <=> L-Serine. 5,10-Methylenetetrahydrofolate + Glycine + H2O <=> Tetrahydrofolate + L-Serine (R00945, EC 2.1.2.1). Catalysed by glycine hydroxymethyltransferase: CUC76_22015.
- L-Serine => Pyruvate. L-Serine <=> Pyruvate + Ammonia (R00220, EC 4.3.1.17, 4.3.1.19). Catalysed by L-serine dehydratase: CUC76_20555, CUC76_24910; threonine dehydratase: CUC76_25135.
- Choline => Betaine aldehyde. Choline + Acceptor <=> Betaine aldehyde + Reduced acceptor (R01025, EC 1.1.99.1). Catalysed by choline dehydrogenase: betA (CUC76_08495).
- L-2,4-Diaminobutanoate => 1,3-Diaminopropane. L-2,4-Diaminobutanoate <=> 1,3-Diaminopropane + CO2 (R07650, EC 4.1.1.86). Catalysed by L-2,4-diaminobutyrate decarboxylase: CUC76_02105.
- L-Threonine <=> Glycine. L-Threonine <=> Glycine + Acetaldehyde (R00751, EC 4.1.2.48). Catalysed by threonine aldolase: CUC76_06800.
- Glycine <=> L-2-Amino-3-oxobutanoic acid. Acetyl-CoA + Glycine <=> CoA + L-2-Amino-3-oxobutanoic acid (R00371, EC 2.3.1.29). Catalysed by glycine C-acetyltransferase: kbl (CUC76_16315).
- Aminoacetone => Methylglyoxal. Aminoacetone + H2O + Oxygen <=> Methylglyoxal + Ammonia + Hydrogen peroxide (R02529, EC 1.4.3.21). Catalysed by primary-amine oxidase: CUC76_03725.
- Glycine <=> L-Allothreonine. L-Allothreonine <=> Glycine + Acetaldehyde (R06171, EC 4.1.2.48). Catalysed by threonine aldolase: CUC76_06800.
- L-Allothreonine => L-2-Amino-3-oxobutanoic acid. L-Allothreonine + NADP+ <=> L-2-Amino-3-oxobutanoic acid + NADPH + H+ (R10851, EC 1.1.1.381). Catalysed by 3-hydroxy acid dehydrogenase / malonic semialdehyde reductase: CUC76_03045.
- L-Threonine => 2-Oxobutanoate. L-Threonine <=> 2-Oxobutanoate + Ammonia (R00996, EC 4.3.1.19). Catalysed by threonine dehydratase: CUC76_25135.
- L-Threonine => L-2-Amino-3-oxobutanoic acid. L-Threonine + NAD+ <=> L-2-Amino-3-oxobutanoic acid + NADH + H+ (R01465, EC 1.1.1.103). Catalysed by threonine 3-dehydrogenase: CUC76_16320.
- L-Serine <=> D-Serine (R00589, EC 5.1.1.10). Catalysed by amino-acid racemase: CUC76_20025.
- D-Serine <=> Pyruvate. D-Serine <=> Pyruvate + Ammonia (R00221, EC 4.3.1.18). Catalysed by D-serine dehydratase: dsdA (CUC76_15700).
- L-Serine => L-Cysteine. L-Serine + Hydrogen sulfide <=> L-Cysteine + H2O (R00891, EC 4.2.1.22). Catalysed by cystathionine beta-synthase: CUC76_19240.
- L-Serine => Phosphatidylserine. CDP-diacylglycerol + L-Serine <=> CMP + Phosphatidylserine (R01800, EC 2.7.8.8). Catalysed by CDP-diacylglycerol---serine O-phosphatidyltransferase: pssA (CUC76_21840).
- L-Serine => L-Tryptophan. L-Serine + Indoleglycerol phosphate <=> L-Tryptophan + D-Glyceraldehyde 3-phosphate + H2O (R02722, EC 4.2.1.20). Catalysed by tryptophan synthase alpha chain: CUC76_04420; tryptophan synthase beta chain: trpB (CUC76_04415).
- D-Glycerate <=> Hydroxypyruvate. D-Glycerate + NAD+ <=> Hydroxypyruvate + NADH + H+ (R01388, EC 1.1.1.81). Catalysed by glyoxylate/hydroxypyruvate/2-ketogluconate reductase: CUC76_16575; glyoxylate/hydroxypyruvate reductase: CUC76_05970, CUC76_21410.
- D-Glycerate <=> Hydroxypyruvate. D-Glycerate + NADP+ <=> Hydroxypyruvate + NADPH + H+ (R01392, EC 1.1.1.79, 1.1.1.81). Catalysed by glyoxylate/hydroxypyruvate/2-ketogluconate reductase: CUC76_16575; glyoxylate/hydroxypyruvate reductase: CUC76_05970, CUC76_21410.
- D-Glycerate => 2-Phospho-D-glycerate. D-Glycerate + ATP <=> 2-Phospho-D-glycerate + ADP (R08572, EC 2.7.1.165). Catalysed by glycerate 2-kinase: CUC76_09120, CUC76_20610.
- 2-Phospho-D-glycerate <=> 3-Phospho-D-glycerate (R01518, EC 5.4.2.11, 5.4.2.12). Catalysed by 2,3-bisphosphoglycerate-dependent phosphoglycerate mutase: CUC76_07545; 2,3-bisphosphoglycerate-independent phosphoglycerate mutase: CUC76_16340; 2,3-bisphosphoglycerate-dependent phosphoglycerate mutase: CUC76_11720.

Compounds on the reference map, across all species:
CO2; Ammonia; Pyruvate; Glycine; Glyoxylate; L-Aspartate; L-Serine; L-Tryptophan; L-Cysteine; Tetrahydrofolate; 2-Oxobutanoate; Choline; 5,10-Methylenetetrahydrofolate; Hydroxypyruvate; L-Threonine; 3-Phospho-D-glycerate; Sarcosine; D-Glycerate; L-Homoserine; Creatine; 5-Aminolevulinate; L-Aspartate 4-semialdehyde; Methylglyoxal; Betaine aldehyde; Guanidinoacetate; 2-Phospho-D-glycerate; Betaine; D-Serine; 1,3-Diaminopropane; O-Phospho-L-serine; N,N-Dimethylglycine; O-Phospho-L-homoserine; [Protein]-S8-aminomethyldihydrolipoyllysine; Aminoacetone; Lipoylprotein; L-Cystathionine; Phosphatidylserine; Dihydrolipoylprotein; 4-Phospho-L-aspartate; (R)-1-Aminopropan-2-ol; 3-Phosphonooxypyruvate; L-2,4-Diaminobutanoate; L-2-Amino-3-oxobutanoic acid; L-Allothreonine; Ectoine; N(gamma)-Acetyldiaminobutyrate; 5-Hydroxyectoine; N(alpha)-Acetyl-L-2,4-diaminobutyrate

Modules complete in this genome:
- Serine biosynthesis, glycerate-3P => serine (M00020)
- Cysteine biosynthesis, homocysteine + serine => cysteine (M00338)
- Threonine biosynthesis, aspartate => homoserine => threonine (M00018)
- Glycine cleavage system (M00621)

Related pathways:
- Glycolysis / Gluconeogenesis; Citrate cycle (TCA cycle); Purine metabolism; Alanine, aspartate and glutamate metabolism; Cysteine and methionine metabolism; Valine, leucine and isoleucine biosynthesis; Lysine biosynthesis; Arginine and proline metabolism; Cyanoamino acid metabolism; D-Amino acid metabolism; Glycerophospholipid metabolism; Sphingolipid metabolism; Pyruvate metabolism; Glyoxylate and dicarboxylate metabolism; Propanoate metabolism; Methane metabolism; Porphyrin metabolism; Sulfur metabolism
